One subsystem of EMBL GEMs Rhodopirellula baltica SH 1, a genome-scale metabolic model of Rhodopirellula baltica SH 1: 36 reactions and 23 genes.
The model file names no subsystems; reactions are grouped by the subsystem or pathway that their identifiers have in BiGG, VMH, KEGG or MetaCyc, so a group may be only a fragment of its pathway.

- Acetaldehyde [extracellular space] <=> Acetaldehyde [cytosol]. Acetaldehyde reversible transport, spontaneous (no gene).
- L-Alanine [extracellular space] + Sodium [extracellular space] => L-Alanine [cytosol] + Sodium [cytosol]. Alanine-Sodium symporter, encoded by NP_869561.1.
- L-Arginine [extracellular space] + H+ [extracellular space] => L-Arginine [cytosol] + H+ [cytosol]. L arganine reversible transport via proton symport, encoded by NP_864159.1.
- L-Arginine [extracellular space] <=> L-Arginine [cytosol]. ARGtiDF, encoded by NP_864159.1.
- Benzoate [extracellular space] <=> Benzoate [cytosol]. Benzoate transport (diffusion), spontaneous (no gene).
- CO2 [extracellular space] <=> CO2 [cytosol]. CO2 transporter via diffusion, spontaneous (no gene).
- Deoxyadenosine [extracellular space] + H+ [extracellular space] => Deoxyadenosine [cytosol] + H+ [cytosol]. Deoxyadenosine transport in via proton symport, encoded by NP_869156.1.
- Deoxycytidine [extracellular space] + H+ [extracellular space] => Deoxycytidine [cytosol] + H+ [cytosol]. Deoxycytidine transport in via proton symport, encoded by NP_869156.1.
- H+ [extracellular space] + D-Lactate [extracellular space] <=> H+ [cytosol] + D-Lactate [cytosol]. D lactate transport via proton symport, encoded by NP_864157.1.
- ATP [cytosol] + H2O [cytosol] + Deoxyribose [extracellular space] => ADP [cytosol] + H+ [cytosol] + Phosphate [cytosol] + Deoxyribose [cytosol]. Deoxyribose transport via ABC system, no gene assigned.
- Deoxyuridine [extracellular space] + H+ [extracellular space] => Deoxyuridine [cytosol] + H+ [cytosol]. Deoxyuridine transport in via proton symport, encoded by NP_869156.1.
- Ethanolamine [extracellular space] <=> Ethanolamine [cytosol]. Ethanolamine transport via diffusion  extracellular, no gene assigned.
- L-Fucose [extracellular space] + H+ [extracellular space] <=> L-Fucose [cytosol] + H+ [cytosol]. L-fucose transport via proton symport, encoded by NP_866911.1.
- D-Glucose [extracellular space] + H+ [extracellular space] => D-Glucose [cytosol] + H+ [cytosol]. D-glucose transport in via proton symport, encoded by NP_870090.1.
- D-Glyceraldehyde [extracellular space] <=> D-Glyceraldehyde [cytosol]. Glyceraldehyde facilitated diffusion, encoded by NP_866369.1 or NP_868590.1.
- Glycerol [cytosol] <=> Glycerol [extracellular space]. Glycerol transport via channel, encoded by NP_866369.1 or NP_868590.1.
- Reduced glutathione [extracellular space] => Reduced glutathione [cytosol]. Glutathione transport, no gene assigned.
- H2O [extracellular space] <=> H2O [cytosol]. H2O transport via diffusion, spontaneous (no gene).
- Hydrogen sulfide [extracellular space] <=> Hydrogen sulfide [cytosol]. H2St, spontaneous (no gene).
- H+ [extracellular space] + L-Idonate [extracellular space] <=> H+ [cytosol] + L-Idonate [cytosol]. L-idonate transport via proton symport, reversible (EC 3.6.3), encoded by NP_867927.1.
- H+ [extracellular space] + Potassium [extracellular space] => H+ [cytosol] + Potassium [cytosol]. Potassium reversible transport  via proton symport, encoded by NP_864495.1 or NP_867958.1.
- H+ [extracellular space] + Lactose [extracellular space] <=> H+ [cytosol] + Lactose [cytosol]. Lactose transport via proton symport, no gene assigned.
- L-Lysine [extracellular space] <=> L-Lysine [cytosol]. LYStiDF, encoded by NP_864159.1.
- Sodium [cytosol] + H+ [extracellular space] => H+ [cytosol] + Sodium [extracellular space]. Sodium proton antiporter  HNA is 11, encoded by NP_864077.1 or NP_864407.1 or NP_864409.1 or NP_864412.1 or NP_865617.1.
- Ammonium [extracellular space] <=> Ammonium [cytosol]. Ammonia reversible transport, spontaneous (no gene).
- Nitric oxide [extracellular space] <=> Nitric oxide [cytosol]. NO transport (diffusion), no gene assigned.
- O2 [extracellular space] <=> O2 [cytosol]. O2 transport  diffusion, spontaneous (no gene).
- Ornithine [extracellular space] <=> Ornithine [cytosol]. Ornithine transport via diffusion, encoded by NP_864159.1.
- H+ [extracellular space] + Phosphate [extracellular space] <=> H+ [cytosol] + Phosphate [cytosol]. Phosphate reversible transport via symport, encoded by NP_865386.1.
- H+ [extracellular space] + (R)-Pantothenate [extracellular space] <=> H+ [cytosol] + (R)-Pantothenate [cytosol]. Pantothenate reversible transport via proton symport, encoded by NP_870189.1.
- Sodium [extracellular space] + (R)-Pantothenate [extracellular space] <=> Sodium [cytosol] + (R)-Pantothenate [cytosol]. Pantothenate sodium symporter, encoded by NP_868378.1.
- H+ [extracellular space] + L-Proline [extracellular space] <=> H+ [cytosol] + L-Proline [cytosol]. L proline reversible transport via proton symport, encoded by NP_866174.1.
- Sodium [extracellular space] + L-Proline [extracellular space] => Sodium [cytosol] + L-Proline [cytosol]. Na+/Proline-L symporter, encoded by NP_865829.1 or NP_866174.1 or NP_867855.1.
- Spermidine [cytosol] + H+ [extracellular space] => H+ [cytosol] + Spermidine [extracellular space]. Spermidine transport out via proton antiport, encoded by NP_864181.1.
- Urea [extracellular space] <=> Urea [cytosol]. Urea transport via facilitate diffusion, encoded by NP_866369.1 or NP_868590.1.
- H+ [extracellular space] + Uridine [extracellular space] => H+ [cytosol] + Uridine [cytosol]. Uridine transport in via proton symport, encoded by NP_869156.1.

Subsystem: Transport, extracellular